A0A8I6GK94
Organism: Rattus norvegicus (translated from human by orthology)
Modification: phosphorylation

Substrates and sites (the sources may list a subunit or partner of the modifying enzyme):
1. Egfr: Tyr1068 [SIGNOR; PMID 19836242]; Tyr1091 [SIGNOR; PMID 19836242]; Tyr1196 [REACH, SIGNOR; PMID 19836242, 32201537]
2. Insr: Tyr1000 [SIGNOR; PMID 10734133, 1715686]; Tyr1186 [SIGNOR; PMID 10734133, 1715686]; Tyr1190 [SIGNOR; PMID 10734133, 1715686]; Tyr1191 [SIGNOR; PMID 10734133, 1715686]
3. Kdr: Tyr1050 [NCI-PID, SIGNOR; PMID 12771128, 18936167]; Tyr1055 [NCI-PID, SIGNOR; PMID 12771128, 18936167]
4. Mapk1: Tyr185 [SIGNOR; PMID 19494114]; Tyr203 [SIGNOR; PMID 19494114]
5. Mapk3: Tyr205 [SIGNOR; PMID 19494114]
6. Pdgfrb: Tyr750 [KEA, NCI-PID; PMID 7876130, 10821867]; Tyr777 [KEA, NCI-PID; PMID 8940081, 10821867]; Tyr856 [KEA; PMID 1691440]; Tyr1020 [KEA, NCI-PID, SIGNOR; PMID 7876130, 10821867, 12062403]
7. Ret: Tyr906 [KEA, SIGNOR; PMID 11713247, 16778204]; Tyr1016 [KEA; PMID 11713247]; Tyr1063 [KEA, SIGNOR; PMID 11886862, 16778204]
8. Src: Tyr530 [NCI-PID, SIGNOR; PMID 10428027, 15735685, 18936167]